(R)-noradrenaline biosynthesis in Mandrillus leucophaeus

Class: Catecholamine biosynthesis. Proteins placed by automatic annotation (unreviewed entries).

Sub-pathway: (R)-noradrenaline from dopamine
Step 1 of 1: dopamine beta-monooxygenase (EC 1.14.17.1). Genes: ENSMLEG00000034083.1 (A0A2K5YW44)
  dopamine + 2 L-ascorbate + O2 = (R)-noradrenaline + 2 monodehydro-L-ascorbate radical + H2O [RHEA:19117]
